Photosynthesis > photophosphorylation > photosystem I
Marchantia polymorpha, MapMan bin assignment (MapMan store resource 538)

Identifier: 1.1.4
Parent bin: Photosynthesis > photophosphorylation
Child terms with annotated genes: Photosynthesis > photophosphorylation > photosystem I > LHC-I complex (4); Photosynthesis > photophosphorylation > photosystem I > PS-I complex (15); Photosynthesis > photophosphorylation > photosystem I > assembly and maintenance (8)

Photosynthesis > photophosphorylation > photosystem I > LHC-I complex (4):
- mapoly0006s0261
- mapoly0066s0050
- mapoly0082s0040
- mapoly0083s0003

Photosynthesis > photophosphorylation > photosystem I > PS-I complex (15):
- mapoly0009s0008
- mapoly0038s0054
- mapoly0061s0118
- mapoly0064s0077
- mapoly0075s0057
- mapoly0102s0025
- mapoly0116s0042
- mapoly0125s0033
- mapoly0141s0027
- yp_009479603.1
- yp_009479616.1
- yp_009479617.1
- yp_009479627.1
- yp_009479637.1
- yp_009479666.1

Photosynthesis > photophosphorylation > photosystem I > assembly and maintenance (8):
- mapoly0095s0016
- mapoly0120s0023
- yp_009479628.1
- mapoly0002s0119
- yp_009479618.1
- mapoly0033s0150
- mapoly0015s0041
- mapoly0100s0060
